Organism: Vibrio hepatarius. Proteins placed by automatic annotation (unreviewed entries).

Member: glucose-1-phosphate adenylyltransferase (EC 2.7.7.27). Genes: glgC (AKJ31_19935, A0A0M0HUZ1), glgC (AKJ31_03135, A0A0M0I4X7)
  alpha-D-glucose 1-phosphate + ATP + H(+) = ADP-alpha-D-glucose + diphosphate [RHEA:12120]
Member: starch synthase (EC 2.4.1.21). Genes: glgA (AKJ31_19940, A0A0M0HUZ0)
  [(1->4)-alpha-D-glucosyl](n) + ADP-alpha-D-glucose = [(1->4)-alpha-D-glucosyl](n+1) + ADP + H(+) [RHEA:18189]
Other members. Genes: glgB (AKJ31_11655, A0A0M0HZN5)

Pathway: glycogen biosynthesis (glycan biosynthesis) in Vibrio hepatarius.
